L-kynurenine degradation in Bipolaris maydis C5

Class: Amino-acid degradation. Proteins placed by automatic annotation (unreviewed entries).

Sub-pathway: L-alanine and anthranilate from L-kynurenine
Step 1 of 1: kynureninase (EC 3.7.1.3). Genes: BNA5 (COCHEDRAFT_1226398, M2UMV9), BNA5 (COCHEDRAFT_1200072, M2VBQ1)
  3-hydroxy-L-kynurenine + H2O = 3-hydroxyanthranilate + L-alanine + H(+) [RHEA:25143]
  L-kynurenine + H2O = anthranilate + L-alanine + H(+) [RHEA:16813]
